One subsystem of AGORA2 Escherichia coli FDAARGOS 170, a genome-scale metabolic model of Escherichia coli FDAARGOS 170, version 2.01: 4 reactions and 5 genes.

1. prephenate dehydrogenase, EC 1.3.1.12
   NAD+ + Prephenate -> 3-(4-hydroxyphenyl)pyruvate + CO2 + NADH  (cytosol)
   Genes: Escherichia_coli_FDAARGOS_170__.RAST.CDS.1712

2. 4-Hydroxyphenylpyruvate:Oxygen Oxidoreductase, EC 1.13.11.27
   3-(4-hydroxyphenyl)pyruvate + O2 -> CO2 + homogentisate  (cytosol)
   Genes: Escherichia_coli_FDAARGOS_170__.RAST.CDS.4890

3. Tyrosine Transaminase, EC 2.6.1.1, 2.6.1.5, 2.6.1.57, 2.6.1.9
   2-Oxoglutarate + L-tyrosine <-> 3-(4-hydroxyphenyl)pyruvate + L-glutamate  (cytosol)
   Genes: Escherichia_coli_FDAARGOS_170__.RAST.CDS.3690 or Escherichia_coli_FDAARGOS_170__.RAST.CDS.5138 or (Escherichia_coli_FDAARGOS_170__.RAST.CDS.2256 and unknown gene)

4. PrephenateNADP+ oxidoreductase(decarboxylating), EC 1.3.1.13
   NADP+ + Prephenate -> 3-(4-hydroxyphenyl)pyruvate + CO2 + NADPH  (cytosol)
   Genes: Escherichia_coli_FDAARGOS_170__.RAST.CDS.1712

Subsystem: Tyrosine metabolism